A KEGG organism pathway
Organism: Aspergillus clavatus (Eukaryotes > Fungi > Ascomycetes > Eurotiomycetes)
Projected from a reference pathway through KEGG orthologs, so not all of it need apply to this organism.

[Reactions]
- 2-Aminoethylphosphonate => CMP-2-aminoethylphosphonate. CTP + 2-Aminoethylphosphonate <=> Diphosphate + CMP-2-aminoethylphosphonate (R04247, EC 2.7.7.14). Catalysed by ethanolamine-phosphate cytidylyltransferase: ACLA_045220.
- CMP-2-aminoethylphosphonate => Diacylglyceryl-2-aminoethylphosphonate. CMP-2-aminoethylphosphonate + 1,2-Diacyl-sn-glycerol <=> CMP + Diacylglyceryl-2-aminoethylphosphonate (R04920, EC 2.7.8.1). Catalysed by ethanolaminephosphotransferase: ACLA_034610, ACLA_058340.
- N-Trimethyl-2-aminoethylphosphonate => CMP-N-trimethyl-2-aminoethylphosphonate. CTP + N-Trimethyl-2-aminoethylphosphonate <=> Diphosphate + CMP-N-trimethyl-2-aminoethylphosphonate (R02590, EC 2.7.7.15). Catalysed by choline-phosphate cytidylyltransferase: ACLA_026180.

Name of this pathway: Phosphonate and phosphinate metabolism - Aspergillus clavatus
KEGG pathway act00440
Class: Metabolism > Metabolism of other amino acids
